One subsystem of EMBL GEMs Myroides guanonis DSM 26542, a genome-scale metabolic model of Myroides guanonis DSM 26542: 92 reactions and 23 genes.
The model file names no subsystems; reactions are grouped by the subsystem or pathway that their identifiers have in BiGG, VMH, KEGG or MetaCyc, so a group may be only a fragment of its pathway.

1. 1,2 diacylglycerol transport via flipping (periplasm to cytoplasm, n-C16:1)
   1,2-Diacyl-sn-glycerol (dihexadec-9-enoyl, n-C16:1) [periplasm] => 1,2-Diacyl-sn-glycerol (dihexadec-9-enoyl, n-C16:1) [cytosol]

2. 2-Acyl-sn-glycero-3-phosphoethanolamine (n-C14:1) transporter via facilitated diffusion (periplasm)
   2-Acyl-sn-glycero-3-phosphoethanolamine (n-C14:1) [periplasm] => 2-Acyl-sn-glycero-3-phosphoethanolamine (n-C14:1) [cytosol]

3. 2-Acyl-sn-glycero-3-phosphoethanolamine (n-C16:1) transporter via facilitated diffusion (periplasm)
   2-Acyl-sn-glycero-3-phosphoethanolamine (n-C16:1) [periplasm] => 2-Acyl-sn-glycero-3-phosphoethanolamine (n-C16:1) [cytosol]

4. 2-Acyl-sn-glycero-3-phosphoglycerol (n-C12:0) transporter via facilitated diffusion (periplasm)
   2-Acyl-sn-glycero-3-phosphoglycerol (n-C12:0) [periplasm] => 2-Acyl-sn-glycero-3-phosphoglycerol (n-C12:0) [cytosol]

5. 2-Acyl-sn-glycero-3-phosphoglycerol (n-C14:0) transporter via facilitated diffusion (periplasm)
   2-Acyl-sn-glycero-3-phosphoglycerol (n-C14:0) [periplasm] => 2-Acyl-sn-glycero-3-phosphoglycerol (n-C14:0) [cytosol]

6. 2-Acyl-sn-glycero-3-phosphoglycerol (n-C14:1) transporter via facilitated diffusion (periplasm)
   2-Acyl-sn-glycero-3-phosphoglycerol (n-C14:1) [periplasm] => 2-Acyl-sn-glycero-3-phosphoglycerol (n-C14:1) [cytosol]

7. 2-Acyl-sn-glycero-3-phosphoglycerol (n-C16:0) transporter via facilitated diffusion (periplasm)
   2-Acyl-sn-glycero-3-phosphoglycerol (n-C16:0) [periplasm] => 2-Acyl-sn-glycero-3-phosphoglycerol (n-C16:0) [cytosol]

8. 2-Acyl-sn-glycero-3-phosphoglycerol (n-C16:1) transporter via facilitated diffusion (periplasm)
   2-Acyl-sn-glycero-3-phosphoglycerol (n-C16:1) [periplasm] => 2-Acyl-sn-glycero-3-phosphoglycerol (n-C16:1) [cytosol]

9. 2-Acyl-sn-glycero-3-phosphoglycerol (n-C18:0) transporter via facilitated diffusion (periplasm)
   2-Acyl-sn-glycero-3-phosphoglycerol (n-C18:0) [periplasm] => 2-Acyl-sn-glycero-3-phosphoglycerol (n-C18:0) [cytosol]

10. 2-Acyl-sn-glycero-3-phosphoglycerol (n-C18:1) transporter via facilitated diffusion (periplasm)
   2-Acyl-sn-glycero-3-phosphoglycerol (n-C18:1) [periplasm] => 2-Acyl-sn-glycero-3-phosphoglycerol (n-C18:1) [cytosol]

11. 2-oxobutanoate transport out via proton symport (periplasm)
   2-Oxobutanoate [cytosol] + H+ [cytosol] => H+ [periplasm] + 2-Oxobutanoate [periplasm]

12. Adenosine transport in via proton symport (periplasm)
   Adenosine [periplasm] + H+ [periplasm] <=> Adenosine [cytosol] + H+ [cytosol]
   Genes: WP_090678748.1

13. D-alanyl-D-alanine (DalaDala) transport via ABC system (periplasm)
   ATP [cytosol] + H2O [cytosol] + D-Alanyl-D-alanine [periplasm] => ADP [cytosol] + D-Alanyl-D-alanine [cytosol] + H+ [cytosol] + Phosphate [cytosol]

14. L-arabinose transport via proton antiport (periplasm)
   L-Arabinose [cytosol] + H+ [periplasm] => H+ [cytosol] + L-Arabinose [periplasm]
   Genes: WP_090681502.1

15. Arsenite transporter via sodium antiport (periplasm)
   Arsenite [cytosol] + Sodium [periplasm] => Sodium [cytosol] + Arsenite [periplasm]
   Genes: WP_090678342.1

16. L-aspartate transport in via proton symport (periplasm)
   L-Aspartate [periplasm] + H+ [periplasm] => L-Aspartate [cytosol] + H+ [cytosol]
   Genes: WP_090678019.1

17. CO2 transporter via diffusion (periplasm)
   CO2 [periplasm] <=> CO2 [cytosol]
   Genes: none (spontaneous)

18. Cytidine transport in via proton symport (periplasm)
   Cytidine [periplasm] + H+ [periplasm] <=> Cytidine [cytosol] + H+ [cytosol]
   Genes: WP_090678748.1

19. Deoxyadenosine transport in via proton symport (periplasm)
   Deoxyadenosine [periplasm] + H+ [periplasm] => Deoxyadenosine [cytosol] + H+ [cytosol]
   Genes: WP_090678748.1

20. D-alanine transport in via proton symport (periplasm)
   D-Alanine [periplasm] + H+ [periplasm] => D-Alanine [cytosol] + H+ [cytosol]

21. Deoxycytidine transport in via proton symport (periplasm)
   Deoxycytidine [periplasm] + H+ [periplasm] => Deoxycytidine [cytosol] + H+ [cytosol]
   Genes: WP_090678748.1

22. Deoxyguanosine transport in via proton symport (periplasm)
   Deoxyguanosine [periplasm] + H+ [periplasm] => Deoxyguanosine [cytosol] + H+ [cytosol]
   Genes: WP_090678748.1

23. Deoxyinosine transport in via proton symport (periplasm)
   Deoxyinosine [periplasm] + H+ [periplasm] => Deoxyinosine [cytosol] + H+ [cytosol]
   Genes: WP_090678748.1

24. Deoxyuridine transport in via proton symport (periplasm)
   Deoxyuridine [periplasm] + H+ [periplasm] => Deoxyuridine [cytosol] + H+ [cytosol]
   Genes: WP_090678748.1

25. Ethanol reversible transport via diffusion (periplasm)
   Ethanol [periplasm] <=> Ethanol [cytosol]
   Genes: none (spontaneous)

26. Fatty-acid--CoA ligase (isobutanoate transport via vectoral Co-A coupling)
   ATP [cytosol] + CoA [cytosol] + H+ [periplasm] + Isobutyrate [periplasm] => AMP [cytosol] + H+ [cytosol] + Diphosphate [cytosol] + Isobutyryl-CoA [cytosol]

27. Iron (II) transport via ABC system (GTP) (periplasm)
   GTP [cytosol] + H2O [cytosol] + Fe2+ [periplasm] => Fe2+ [cytosol] + GDP [cytosol] + H+ [cytosol] + Phosphate [cytosol]
   Genes: WP_090677914.1

28. Iron (III) transport via ABC system (GTP) (periplasm)
   GTP [cytosol] + H2O [cytosol] + Fe3+ [periplasm] => Fe3+ [cytosol] + GDP [cytosol] + H+ [cytosol] + Phosphate [cytosol]
   Genes: WP_090677914.1

29. L-glutamate transport via proton symport, reversible (periplasm)
   L-Glutamate [periplasm] + H+ [periplasm] <=> L-Glutamate [cytosol] + H+ [cytosol]
   Genes: WP_090678019.1

30. Na+/glutamate symport (periplasm)
   L-Glutamate [periplasm] + Sodium [periplasm] => L-Glutamate [cytosol] + Sodium [cytosol]
   Genes: WP_090678842.1

31. Glycerol-3-phosphate : phosphate antiporter (periplasm)
   Phosphate [cytosol] + Glycerol 3-phosphate [periplasm] => Glycerol 3-phosphate [cytosol] + Phosphate [periplasm]

32. Glycerol transport via channel (periplasm)
   Glycerol [cytosol] <=> Glycerol [periplasm]
   Genes: none (spontaneous)

33. Guanosine transport in via proton symport (periplasm)
   Guanosine [periplasm] + H+ [periplasm] => Guanosine [cytosol] + H+ [cytosol]
   Genes: WP_090678748.1

34. H2O transport via diffusion (periplasm)
   H2O [periplasm] <=> H2O [cytosol]
   Genes: none (spontaneous)

35. L-homoserineserine efflux via proton symport
   L-Homoserine [cytosol] + H+ [periplasm] => H+ [cytosol] + L-Homoserine [periplasm]
   Genes: WP_090677781.1

36. Hypoxanthine transport (periplasm)
   Hypoxanthine [periplasm] <=> Hypoxanthine [cytosol]

37. Inosine transport in via proton symport (periplasm)
   H+ [periplasm] + Inosine [periplasm] <=> H+ [cytosol] + Inosine [cytosol]
   Genes: WP_090678748.1

38. KDO(2)-lipid IV A transport via ABC system (periplasm)
   ATP [cytosol] + H2O [cytosol] + KDO(2)-lipid IV(A) [cytosol] => ADP [cytosol] + H+ [cytosol] + Phosphate [cytosol] + KDO(2)-lipid IV(A) [periplasm]
   Genes: WP_090680449.1 or WP_090681346.1

39. L-alanyl-L-glutamate transport in via proton symport (periplasm)
   L-alanine-L-glutamate [periplasm] + H+ [periplasm] => L-alanine-L-glutamate [cytosol] + H+ [cytosol]
   Genes: WP_090679474.1 or WP_090679479.1

40. L-lysine transport out via proton antiport (cytoplasm to periplasm)
   L-Lysine [cytosol] + H+ [periplasm] => H+ [cytosol] + L-Lysine [periplasm]
   Genes: WP_090677407.1

41. Methanol reversible transport via diffusion (periplasm)
   Methanol [periplasm] <=> Methanol [cytosol]
   Genes: none (spontaneous)

42. Manganese (Mn+2) transport in via proton symport (periplasm)
   H+ [periplasm] + Mn2+ [periplasm] => H+ [cytosol] + Mn2+ [cytosol]

43. Methanesulfonate transport via ABC system (periplasm)
   ATP [cytosol] + H2O [cytosol] + Methanesulfonate [periplasm] => ADP [cytosol] + H+ [cytosol] + Methanesulfonate [cytosol] + Phosphate [cytosol]

44. Oxaloacetate transport via proton symport 2 H  periplasm
   2 H+ [periplasm] + Oxaloacetate [periplasm] => 2 H+ [cytosol] + Oxaloacetate [cytosol]
   Genes: WP_090677781.1

45. Oxalate:Formate antiporter (periplasm)
   Formate [cytosol] + Oxalate [periplasm] <=> Oxalate [cytosol] + Formate [periplasm]

46. Phosphatidate transport via ABC system (n-C12:0, periplasm)
   ATP [cytosol] + H2O [cytosol] + 1,2-didodecanoyl-sn-glycerol 3-phosphate [cytosol] => ADP [cytosol] + H+ [cytosol] + Phosphate [cytosol] + 1,2-didodecanoyl-sn-glycerol 3-phosphate [periplasm]
   Genes: WP_090680449.1 or WP_090681346.1

47. Phosphatidate transport via ABC system (n-C14:0, periplasm)
   ATP [cytosol] + H2O [cytosol] + 1,2-ditetradecanoyl-sn-glycerol 3-phosphate [cytosol] => ADP [cytosol] + H+ [cytosol] + Phosphate [cytosol] + 1,2-ditetradecanoyl-sn-glycerol 3-phosphate [periplasm]
   Genes: WP_090680449.1 or WP_090681346.1

48. Phosphatidate transport via ABC system (n-C14:1, periplasm)
   ATP [cytosol] + H2O [cytosol] + 1,2-ditetradec-7-enoyl-sn-glycerol 3-phosphate [cytosol] => ADP [cytosol] + H+ [cytosol] + Phosphate [cytosol] + 1,2-ditetradec-7-enoyl-sn-glycerol 3-phosphate [periplasm]
   Genes: WP_090680449.1 or WP_090681346.1

49. Phosphatidate transport via ABC system (n-C16:0, periplasm)
   ATP [cytosol] + H2O [cytosol] + 1,2-dihexadecanoyl-sn-glycerol 3-phosphate [cytosol] => ADP [cytosol] + H+ [cytosol] + Phosphate [cytosol] + 1,2-dihexadecanoyl-sn-glycerol 3-phosphate [periplasm]
   Genes: WP_090680449.1 or WP_090681346.1

50. Phosphatidate transport via ABC system (n-C16:1, periplasm)
   ATP [cytosol] + H2O [cytosol] + 1,2-dihexadec-9-enoyl-sn-glycerol 3-phosphate [cytosol] => ADP [cytosol] + H+ [cytosol] + Phosphate [cytosol] + 1,2-dihexadec-9-enoyl-sn-glycerol 3-phosphate [periplasm]
   Genes: WP_090680449.1 or WP_090681346.1

51. Phosphatidate transport via ABC system (n-C18:0, periplasm)
   ATP [cytosol] + H2O [cytosol] + 1,2-dioctadecanoyl-sn-glycerol 3-phosphate [cytosol] => ADP [cytosol] + H+ [cytosol] + Phosphate [cytosol] + 1,2-dioctadecanoyl-sn-glycerol 3-phosphate [periplasm]
   Genes: WP_090680449.1 or WP_090681346.1

52. Phosphatidate transport via ABC system (n-C18:1, periplasm)
   ATP [cytosol] + H2O [cytosol] + 1,2-dioctadec-11-enoyl-sn-glycerol 3-phosphate [cytosol] => ADP [cytosol] + H+ [cytosol] + Phosphate [cytosol] + 1,2-dioctadec-11-enoyl-sn-glycerol 3-phosphate [periplasm]
   Genes: WP_090680449.1 or WP_090681346.1

53. Phosphatidylethanolamine transport via ABC system (n-C12:0, periplasm)
   ATP [cytosol] + H2O [cytosol] + Phosphatidylethanolamine (didodecanoyl, n-C12:0) [cytosol] => ADP [cytosol] + H+ [cytosol] + Phosphate [cytosol] + Phosphatidylethanolamine (didodecanoyl, n-C12:0) [periplasm]
   Genes: WP_090680062.1 or WP_090680449.1 or WP_090681346.1

54. Phosphatidylethanolamine transport via ABC system (n-C14:0, periplasm)
   ATP [cytosol] + H2O [cytosol] + Phosphatidylethanolamine (ditetradecanoyl, n-C14:0) [cytosol] => ADP [cytosol] + H+ [cytosol] + Phosphate [cytosol] + Phosphatidylethanolamine (ditetradecanoyl, n-C14:0) [periplasm]
   Genes: WP_090680449.1 or WP_090681346.1

55. Phosphatidylethanolamine transport via ABC system (n-C14:1, periplasm)
   ATP [cytosol] + H2O [cytosol] + Phosphatidylethanolamine (ditetradec-7-enoyl, n-C14:1) [cytosol] => ADP [cytosol] + H+ [cytosol] + Phosphate [cytosol] + Phosphatidylethanolamine (ditetradec-7-enoyl, n-C14:1) [periplasm]
   Genes: WP_090680449.1 or WP_090681346.1

56. Phosphatidylethanolamine transport via ABC system (n-C16:0, periplasm)
   ATP [cytosol] + H2O [cytosol] + Phosphatidylethanolamine (dihexadecanoyl, n-C16:0) [cytosol] => ADP [cytosol] + H+ [cytosol] + Phosphate [cytosol] + Phosphatidylethanolamine (dihexadecanoyl, n-C16:0) [periplasm]
   Genes: WP_090680062.1 or WP_090680449.1 or WP_090681346.1

57. Phosphatidylethanolamine transport via ABC system (n-C16:1, periplasm)
   ATP [cytosol] + H2O [cytosol] + Phosphatidylethanolamine (dihexadec-9enoyl, n-C16:1) [cytosol] => ADP [cytosol] + H+ [cytosol] + Phosphate [cytosol] + Phosphatidylethanolamine (dihexadec-9enoyl, n-C16:1) [periplasm]
   Genes: WP_090680062.1 or WP_090680449.1 or WP_090681346.1

58. Phosphatidylethanolamine transport via ABC system (n-C18:0, periplasm)
   ATP [cytosol] + H2O [cytosol] + Phosphatidylethanolamine (dioctadecanoyl, n-C18:0) [cytosol] => ADP [cytosol] + H+ [cytosol] + Phosphate [cytosol] + Phosphatidylethanolamine (dioctadecanoyl, n-C18:0) [periplasm]
   Genes: WP_090680062.1 or WP_090680449.1 or WP_090681346.1

59. Phosphatidylethanolamine transport via ABC system (n-C18:1, periplasm)
   ATP [cytosol] + H2O [cytosol] + Phosphatidylethanolamine (dioctadec-11-enoyl, n-C18:1) [cytosol] => ADP [cytosol] + H+ [cytosol] + Phosphate [cytosol] + Phosphatidylethanolamine (dioctadec-11-enoyl, n-C18:1) [periplasm]
   Genes: WP_090680062.1 or WP_090680449.1 or WP_090681346.1

60. Phosphatidylglycerol transport via ABC system (n-C12:0, periplasm)
   ATP [cytosol] + H2O [cytosol] + Phosphatidylglycerol (didodecanoyl, n-C12:0) [cytosol] => ADP [cytosol] + H+ [cytosol] + Phosphate [cytosol] + Phosphatidylglycerol (didodecanoyl, n-C12:0) [periplasm]
   Genes: WP_090680449.1 or WP_090681346.1

61. Phosphatidylglycerol transport via ABC system (n-C14:0, periplasm)
   ATP [cytosol] + H2O [cytosol] + Phosphatidylglycerol (ditetradecanoyl, n-C14:0) [cytosol] => ADP [cytosol] + H+ [cytosol] + Phosphate [cytosol] + Phosphatidylglycerol (ditetradecanoyl, n-C14:0) [periplasm]
   Genes: WP_090680449.1 or WP_090681346.1

62. Phosphatidylglycerol transport via ABC system (n-C14:1, periplasm)
   ATP [cytosol] + H2O [cytosol] + Phosphatidylglycerol (ditetradec-7-enoyl, n-C14:1) [cytosol] => ADP [cytosol] + H+ [cytosol] + Phosphate [cytosol] + Phosphatidylglycerol (ditetradec-7-enoyl, n-C14:1) [periplasm]
   Genes: WP_090680449.1 or WP_090681346.1

63. Phosphatidylglycerol transport via ABC system (n-C16:0, periplasm)
   ATP [cytosol] + H2O [cytosol] + Phosphatidylglycerol (dihexadecanoyl, n-C16:0) [cytosol] => ADP [cytosol] + H+ [cytosol] + Phosphate [cytosol] + Phosphatidylglycerol (dihexadecanoyl, n-C16:0) [periplasm]
   Genes: WP_090680449.1 or WP_090681346.1

64. Phosphatidylglycerol transport via ABC system (n-C16:1, periplasm)
   ATP [cytosol] + H2O [cytosol] + Phosphatidylglycerol (dihexadec-9-enoyl, n-C16:1) [cytosol] => ADP [cytosol] + H+ [cytosol] + Phosphate [cytosol] + Phosphatidylglycerol (dihexadec-9-enoyl, n-C16:1) [periplasm]
   Genes: WP_090680449.1 or WP_090681346.1

65. Phosphatidylglycerol transport via ABC system (n-C18:0, periplasm)
   ATP [cytosol] + H2O [cytosol] + Phosphatidylglycerol (dioctadecanoyl, n-C18:0) [cytosol] => ADP [cytosol] + H+ [cytosol] + Phosphate [cytosol] + Phosphatidylglycerol (dioctadecanoyl, n-C18:0) [periplasm]
   Genes: WP_090680449.1 or WP_090681346.1

66. Phosphatidylglycerol transport via ABC system (n-C18:1, periplasm)
   ATP [cytosol] + H2O [cytosol] + Phosphatidylglycerol (dioctadec-11-enoyl, n-C18:1) [cytosol] => ADP [cytosol] + H+ [cytosol] + Phosphate [cytosol] + Phosphatidylglycerol (dioctadec-11-enoyl, n-C18:1) [periplasm]
   Genes: WP_090680449.1 or WP_090681346.1

67. Phosphatidylglycerophosphate transport via ABC system (n-C18:0, periplasm)
   ATP [cytosol] + H2O [cytosol] + Phosphatidylglycerophosphate (dioctadecanoyl, n-C18:0) [cytosol] => ADP [cytosol] + H+ [cytosol] + Phosphate [cytosol] + Phosphatidylglycerophosphate (dioctadecanoyl, n-C18:0) [periplasm]
   Genes: WP_090680062.1 or WP_090680449.1 or WP_090681346.1

68. Na+/Propionate symporter (periplasm)
   Sodium [periplasm] + Propionate (n-C3:0) [periplasm] => Sodium [cytosol] + Propionate (n-C3:0) [cytosol]
   Genes: WP_090679517.1

69. L-Prolinylglycine (Pro-Gly) transport via ABC system (periplasm)
   ATP [cytosol] + H2O [cytosol] + L-Prolinylglycine [periplasm] => ADP [cytosol] + H+ [cytosol] + Phosphate [cytosol] + L-Prolinylglycine [cytosol]

70. Na+/Proline-L symporter (periplasm)
   Sodium [periplasm] + L-Proline [periplasm] => Sodium [cytosol] + L-Proline [cytosol]
   Genes: WP_090679517.1

71. Spermidine transport out via proton antiport (periplasm)
   Spermidine [cytosol] + H+ [periplasm] => H+ [cytosol] + Spermidine [periplasm]
   Genes: WP_090678514.1

72. D Tartrate facilitated transport periplasm
   D-tartrate [periplasm] <=> D-tartrate [cytosol]

73. Taurine transport via ABC system (periplasm), EC 3.6.3.36
   ATP [cytosol] + H2O [cytosol] + Taurine [periplasm] => ADP [cytosol] + H+ [cytosol] + Phosphate [cytosol] + Taurine [cytosol]

74. Thymidine transport in via proton symport (periplasm)
   H+ [periplasm] + Thymidine [periplasm] <=> H+ [cytosol] + Thymidine [cytosol]
   Genes: WP_090678748.1

75. L-tyrosine reversible transport via proton symport (periplasm)
   H+ [periplasm] + L-Tyrosine [periplasm] <=> H+ [cytosol] + L-Tyrosine [cytosol]
   Genes: WP_090678029.1 or WP_090678180.1

76. Urea transport via facilitate diffusion (periplasm)
   Urea [periplasm] <=> Urea [cytosol]
   Genes: WP_090679786.1

77. Uridine transport in via proton symport (periplasm)
   H+ [periplasm] + Uridine [periplasm] <=> H+ [cytosol] + Uridine [cytosol]
   Genes: WP_090678748.1

78. Xanthosine transport via proton symport (periplasm)
   H+ [periplasm] + Xanthosine [periplasm] <=> H+ [cytosol] + Xanthosine [cytosol]
   Genes: WP_090678748.1

79. Arsenate reversible transport via symport (periplasm)
   H+ [periplasm] + Arsenate [periplasm] <=> Arsenate [cytosol] + H+ [cytosol]
   Genes: WP_090679384.1

80. Arsenate transporter via sodium antiport (periplasm)
   Arsenate [cytosol] + Sodium [periplasm] => Sodium [cytosol] + Arsenate [periplasm]
   Genes: WP_090678342.1

81. L-cysteine uptake via ABC system (periplasm), EC 3.6.3.21
   ATP [cytosol] + H2O [cytosol] + L-Cysteine [periplasm] => ADP [cytosol] + L-Cysteine [cytosol] + H+ [cytosol] + Phosphate [cytosol]

82. L-cysteine export via facilitated transport
   L-Cysteine [cytosol] => L-Cysteine [periplasm]
   Genes: WP_090679663.1

83. D-arabinose transport via proton symport (periplasm)
   H+ [periplasm] + D Arabinose [periplasm] => H+ [cytosol] + D Arabinose [cytosol]

84. D-arabinose transport via proton antiport (periplasm)
   H+ [periplasm] + D Arabinose [cytosol] => H+ [cytosol] + D Arabinose [periplasm]
   Genes: WP_090681502.1

85. Indole transport via proton symport, irreversible (periplasm)
   H+ [cytosol] + Indole [cytosol] => H+ [periplasm] + Indole [periplasm]
   Genes: WP_090677609.1 or (WP_090677608.1 and WP_090677609.1) or (WP_090677609.1 and WP_090679851.1)

86. Indole transport via proton symport, reversible (periplasm)
   H+ [periplasm] + Indole [periplasm] <=> H+ [cytosol] + Indole [cytosol]

87. Lactose transport via proton aniport (periplasm)
   Lactose [cytosol] + H+ [periplasm] => H+ [cytosol] + Lactose [periplasm]
   Genes: WP_090681502.1

88. Lactose transport via proton symport (periplasm)
   H+ [periplasm] + Lactose [periplasm] <=> H+ [cytosol] + Lactose [cytosol]

89. Melibiose transport in via symport (periplasm)
   H+ [periplasm] + Melibiose [periplasm] => H+ [cytosol] + Melibiose [cytosol]

90. Melibiose transport in via antiport (periplasm)
   Melibiose [cytosol] + H+ [periplasm] => H+ [cytosol] + Melibiose [periplasm]
   Genes: WP_090681502.1

91. L-threonine efflux transport via proton antiport (periplasm)
   L-Threonine [cytosol] + H+ [periplasm] => H+ [cytosol] + L-Threonine [periplasm]
   Genes: WP_090677781.1

92. L-threonine reversible transport via proton symport (periplasm)
   H+ [periplasm] + L-Threonine [periplasm] <=> H+ [cytosol] + L-Threonine [cytosol]

Subsystem: Transport, Inner Membrane